Pathway: MAPK signaling pathway - fly - Oncorhynchus kisutch (coho salmon)
KEGG pathway oki04013
Organism: Oncorhynchus kisutch (coho salmon) (Eukaryotes > Animals > Fishes > other Teleostei)
Projected from a reference pathway through KEGG orthologs, so not all of it need apply to this organism.
Class: Environmental Information Processing > Signal transduction

Interactions and regulation (reference wiring, genes placed by orthology)
* ptpn11a group (ptpn11a, 109868136 [PTPN11], 109869218 [PTPN11], 109907910 [PTPN11]) activates grb2a group (grb2a, 109888563 [GRB2], 109893524 [GRB2], 109898661 [GRB2]).
* grb2a group activates sos2 group (sos2, 109875516 [SOS], 109884630 [SOS], 109890321 [SOS]).
* sos2 group activates kras/zgc:55558/109889513 [KRAS].
* kras/zgc:55558/109889513 [KRAS] activates 109886565 [BRAF]/116366651 [BRAF].
* 109886565 [BRAF]/116366651 [BRAF] binds ywhaba group (ywhaba, 109866411 [YWHAB_Q_Z], 109869852 [YWHAB_Q_Z], 109876793 [YWHAB_Q_Z], 109888282 [YWHAB_Q_Z], 109890786 [YWHAB_Q_Z], 109894642 [YWHAB_Q_Z], 109900602 [YWHAB_Q_Z], 109903892 [YWHAB_Q_Z], 109907728 [YWHAB_Q_Z]).
* 109886565 [BRAF]/116366651 [BRAF] phosphorylates map2k1.
* map2k1 phosphorylates 109881705 [ERK] group (109881705 [ERK], 109882760 [ERK], 109893105 [ERK], 109898211 [ERK]).
* 109881705 [ERK] group inhibits 109878889 [CIC], 109895046 [GRO]/109902970 [GRO] and 109910311 [ETV6_7] by phosphorylation.
* 109881705 [ERK] group phosphorylates 109905795 [ETS1].
* 109895046 [GRO]/109902970 [GRO] represses expression of nr2e1/109900324 [NR2E1].
* 109878889 [CIC] represses expression of nr2e1/109900324 [NR2E1].
* 109878164 [SPRY2]/109890608 [SPRY2] inhibits grb2a group.
* ppp2cb group (ppp2cb, 109872962 [PPP2C], 109873995 [PPP2C], 109878339 [PPP2C], 109880541 [PPP2C], 109884502 [PPP2C], 109892950 [PPP2C]) dephosphorylates 109874064 [KSR2]/109894953 [KSR2] and 109886565 [BRAF]/116366651 [BRAF].
* 109874064 [KSR2]/109894953 [KSR2] binds ywhaba group.
* 109892603 [CNKSR2]/109892670 [CNKSR2] activates 109886565 [BRAF]/116366651 [BRAF].
* 109892603 [CNKSR2]/109892670 [CNKSR2] binds samd12/109903708 [SAMD10_12]/109907664 [SAMD10_12].
* xpo1a/109865686 [XPO1] inhibits 109910311 [ETV6_7].
* siah1/109889311 [SIAH1] activates ube2d2 group (ube2d2, ube2d4, 109864706 [UBE2D], 109872545 [UBE2D], 109880969 [UBE2D], 109885528 [UBE2D], 109886134 [UBE2D], 109889992 [UBE2D], 109895901 [UBE2D], 109899754 [UBE2D], 109905108 [UBE2D], 116354795 [UBE2D]).
* 109866598 [FRK]/109896981 [FRK]/109900665 [FRK] phosphorylates dok2.
* 109869522 [SRC] group (109869522 [SRC], 109890307 [SRC], 109891185 [SRC], 109908261 [SRC]) phosphorylates dok2.
* 109883472 [TEC]/109909597 [TEC] phosphorylates dok2.
* 109869907 [RAC1]/109877280 [RAC1]/109900051 [RAC1] activates tnikb/109890546 [TNIK]/109909909 [TNIK] and map3k9.
* tnikb/109890546 [TNIK]/109909909 [TNIK] phosphorylates map3k9 and map3k7 group (map3k7, 109894616 [MAP3K7], 109900657 [MAP3K7], 109903913 [MAP3K7]).
* tnikb/109890546 [TNIK]/109909909 [TNIK] binds traf6/116365776 [TRAF6].
* traf6/116365776 [TRAF6] binds map3k7 group.
* map3k7 group phosphorylates 109865775 [MAP2K7]/109888878 [MAP2K7] and map2k4b group (map2k4b, map2k4, 109865234 [MAP2K4], 109898690 [MAP2K4]).
* map2k4b group phosphorylates mapk10 group (mapk10, 109864614 [JNK], 109865387 [JNK], 109870023 [JNK], 109877945 [JNK], 109878717 [JNK], 109889737 [JNK], 109899560 [JNK]).
* mapk10 group inhibits 109910311 [ETV6_7] by phosphorylation.
* 109910311 [ETV6_7] represses expression of 109894393 [BMP4]/109904173 [BMP4], pfn1 group (pfn1, pfn4, pfn3, 109872298 [PFN], 109875365 [PFN], 109881284 [PFN], 109902253 [PFN], 116375325 [PFN]) and dusp10/109900580 [DUSP10].
* dusp10/109900580 [DUSP10] inhibits mapk10 group by dephosphorylation.
* 109865775 [MAP2K7]/109888878 [MAP2K7] phosphorylates mapk10 group.
* map3k9 phosphorylates 109865775 [MAP2K7]/109888878 [MAP2K7].
* ppm1ba/109865353 [PPM1B]/109870151 [PPM1B] inhibits map3k9 and map3k7 group by dephosphorylation.
* strn3 group (strn3, strn4, 109865652 [STRN1_3_4], 109870146 [STRN1_3_4], 109880786 [STRN1_3_4], 109881118 [STRN1_3_4], 109889960 [STRN1_3_4], 109904234 [STRN1_3_4]) binds mapk10 group and 109865775 [MAP2K7]/109888878 [MAP2K7].
* cyldl group (cyldl, cyld3, cyld2, 109879127 [CYLD], 109890182 [CYLD], 109903291 [CYLD]) activates traf6/116365776 [TRAF6].
* tab2/109900675 [MAP3K7IP2] binds traf6/116365776 [TRAF6] and map3k7 group.
* 109894393 [BMP4]/109904173 [BMP4] activates bmpr1ba/bmpr1bb/109892495 [BMPR1B].
* bmpr1ba/bmpr1bb/109892495 [BMPR1B] acts indirectly on mapk12a group (mapk12a, mapk13, 109867732 [P38], 109869005 [P38], 109869370 [P38], 109890804 [P38], 109896382 [P38], 109896695 [P38], 109899655 [P38], 109908345 [P38], 109908353 [P38], 109910316 [P38], 109910317 [P38], 109910318 [P38]).
* mapk12a group phosphorylates atf2 and 109866907 [MEF2A].
* mapk12a group indirectly induces expression of 109873291 [TBX2].
* atf2 induces expression of duox/109885757 [DUOX].
* 109866907 [MEF2A] induces expression of sod2.

Genes
* 109905795: protein c-ets-1-B isoform X1 [K02678]
* 109875516: son of sevenless homolog 1-like isoform X1 [K03099]
* 109884630: LOW QUALITY PROTEIN: son of sevenless homolog 2-like [K03099]
* 109890321: son of sevenless homolog 1 isoform X1 [K03099]
* sos2 (109904630): son of sevenless homolog 2 isoform X1 [K03099]
* traf6 (109877755): TNF receptor-associated factor 6 [K03175; EC 2.3.2.27]
* 116365776: TNF receptor-associated factor 6-like [K03175; EC 2.3.2.27]
* 109910311: transcription factor ETV6 isoform X1 [K03211]
* 109871972: epidermal growth factor receptor-like isoform X1 [K04361; EC 2.7.10.1]
* 109874573: epidermal growth factor receptor-like [K04361; EC 2.7.10.1]
* 109899305: melanoma receptor tyrosine-protein kinase [K04361; EC 2.7.10.1]
* 109909822: melanoma receptor tyrosine-protein kinase [K04361; EC 2.7.10.1]
* grb2a (109865803): growth factor receptor-bound protein 2-like [K04364]
* 109888563: growth factor receptor-bound protein 2-like [K04364]
* 109893524: growth factor receptor-bound protein 2 [K04364]
* 109898661: growth factor receptor-bound protein 2 isoform X1 [K04364]
* 109886565: serine/threonine-protein kinase B-raf isoform X1 [K04365; EC 2.7.11.1]
* 116366651: serine/threonine-protein kinase B-raf-like isoform X1 [K04365; EC 2.7.11.1]
* map2k1 (109883542): dual specificity mitogen-activated protein kinase kinase 1 [K04368; EC 2.7.12.2]
* 109881705: mitogen-activated protein kinase 1 isoform X1 [K04371; EC 2.7.11.24]
* 109882760: mitogen-activated protein kinase 1-like isoform X1 [K04371; EC 2.7.11.24]
* 109893105: mitogen-activated protein kinase 1-like [K04371; EC 2.7.11.24]
* 109898211: mitogen-activated protein kinase 1 [K04371; EC 2.7.11.24]
* ppp2cb (109868449): serine/threonine-protein phosphatase 2A catalytic subunit beta isoform [K04382; EC 3.1.3.16]
* 109872962: serine/threonine-protein phosphatase 2A catalytic subunit alpha isoform-like isoform X1 [K04382; EC 3.1.3.16]
* 109873995: serine/threonine-protein phosphatase 2A catalytic subunit beta isoform [K04382; EC 3.1.3.16]
* 109878339: serine/threonine-protein phosphatase 2A catalytic subunit alpha isoform-like isoform X1 [K04382; EC 3.1.3.16]
* 109880541: serine/threonine-protein phosphatase 2A catalytic subunit alpha isoform-like [K04382; EC 3.1.3.16]
* 109884502: serine/threonine-protein phosphatase 2A catalytic subunit beta isoform [K04382; EC 3.1.3.16]
* 109892950: serine/threonine-protein phosphatase 2A catalytic subunit alpha isoform [K04382; EC 3.1.3.16]
* 109869907: ras-related C3 botulinum toxin substrate 1 [K04392]
* 109877280: ras-related C3 botulinum toxin substrate 1 isoform X1 [K04392]
* 109900051: ras-related C3 botulinum toxin substrate 1 [K04392]
* tab2 (109866705): TAK1-binding protein 2 [K04404]
* 109900675: TAK1-binding protein 2 [K04404]
* map3k9 (109893836): mitogen-activated protein kinase kinase kinase 9 [K04417; EC 2.7.11.25]
* map3k5 (109866710): mitogen-activated protein kinase kinase kinase 5 [K04426; EC 2.7.11.25]
* 109900687: mitogen-activated protein kinase kinase kinase 5 [K04426; EC 2.7.11.25]
* 109902148: mitogen-activated protein kinase kinase kinase 5 [K04426; EC 2.7.11.25]
* 109909944: mitogen-activated protein kinase kinase kinase 5 [K04426; EC 2.7.11.25]
* map3k7 (109866124): mitogen-activated protein kinase kinase kinase 7 isoform X1 [K04427; EC 2.7.11.25]
* 109894616: mitogen-activated protein kinase kinase kinase 7-like [K04427; EC 2.7.11.25]
* 109900657: mitogen-activated protein kinase kinase kinase 7 isoform X1 [K04427; EC 2.7.11.25]
* 109903913: mitogen-activated protein kinase kinase kinase 7 [K04427; EC 2.7.11.25]
* 109870569: mitogen-activated protein kinase kinase kinase 4 isoform X1 [K04428; EC 2.7.11.25]
* 109882110: mitogen-activated protein kinase kinase kinase 4 isoform X1 [K04428; EC 2.7.11.25]
* 109865234: dual specificity mitogen-activated protein kinase kinase 4-like [K04430; EC 2.7.12.2]
* map2k4b (109870111): dual specificity mitogen-activated protein kinase kinase 4 isoform X1 [K04430; EC 2.7.12.2]
* map2k4 (109879644): dual specificity mitogen-activated protein kinase kinase 4 isoform X1 [K04430; EC 2.7.12.2]
* 109898690: dual specificity mitogen-activated protein kinase kinase 4-like isoform X2 [K04430; EC 2.7.12.2]
* 109865775: dual specificity mitogen-activated protein kinase kinase 7-like isoform X1 [K04431; EC 2.7.12.2]
* 109888878: dual specificity mitogen-activated protein kinase kinase 7-like isoform X1 [K04431; EC 2.7.12.2]
* 109864614: mitogen-activated protein kinase 9 isoform X1 [K04440; EC 2.7.11.24]
* 109865387: mitogen-activated protein kinase 8-like isoform X1 [K04440; EC 2.7.11.24]
* 109870023: mitogen-activated protein kinase 8 isoform X1 [K04440; EC 2.7.11.24]
* 109877945: mitogen-activated protein kinase 10 isoform X1 [K04440; EC 2.7.11.24]
* 109878717: mitogen-activated protein kinase 9 [K04440; EC 2.7.11.24]
* 109889737: mitogen-activated protein kinase 8-like isoform X1 [K04440; EC 2.7.11.24]
* mapk10 (109892306): mitogen-activated protein kinase 10-like isoform X10 [K04440; EC 2.7.11.24]
* 109899560: mitogen-activated protein kinase 8 isoform X2 [K04440; EC 2.7.11.24]
* 109867732: mitogen-activated protein kinase 12 [K04441; EC 2.7.11.24]
* 109869005: mitogen-activated protein kinase 14A isoform X1 [K04441; EC 2.7.11.24]
* 109869370: mitogen-activated protein kinase 12 [K04441; EC 2.7.11.24]
* mapk12a (109889535): mitogen-activated protein kinase 12-like [K04441; EC 2.7.11.24]
* 109890804: mitogen-activated protein kinase 14A-like isoform X3 [K04441; EC 2.7.11.24]
* 109896382: mitogen-activated protein kinase 12-like isoform X1 [K04441; EC 2.7.11.24]
* 109896695: mitogen-activated protein kinase 11 isoform X2 [K04441; EC 2.7.11.24]
* 109899655: mitogen-activated protein kinase 14A [K04441; EC 2.7.11.24]
* mapk13 (109907905): mitogen-activated protein kinase 13 [K04441; EC 2.7.11.24]
* 109908345: mitogen-activated protein kinase 14A isoform X1 [K04441; EC 2.7.11.24]
* 109908353: mitogen-activated protein kinase 14A-like [K04441; EC 2.7.11.24]
* 109910316: mitogen-activated protein kinase 12 isoform X1 [K04441; EC 2.7.11.24]
* 109910317: mitogen-activated protein kinase 11-like isoform X1 [K04441; EC 2.7.11.24]
* 109910318: mitogen-activated protein kinase 12-like [K04441; EC 2.7.11.24]
* atf2 (109866805): cyclic AMP-dependent transcription factor ATF-2 [K04450]
* 109865353: protein phosphatase 1B [K04461; EC 3.1.3.16]
* 109870151: protein phosphatase 1B isoform X1 [K04461; EC 3.1.3.16]
* ppm1ba (109870592): protein phosphatase 1B isoform X2 [K04461; EC 3.1.3.16]
* 109895046: transducin-like enhancer protein 1 isoform X2 [K04497]
* 109902970: LOW QUALITY PROTEIN: transducin-like enhancer protein 4 [K04497]
* siah1 (109867486): E3 ubiquitin-protein ligase Siah1 isoform X1 [K04506; EC 2.3.2.27]
* 109889311: E3 ubiquitin-protein ligase Siah1 isoform X2 [K04506; EC 2.3.2.27]
* sod2 (109900990): superoxide dismutase [Mn], mitochondrial [K04564; EC 1.15.1.1]
* 109894393: bone morphogenetic protein 4 [K04662]
* 109904173: bone morphogenetic protein 4 [K04662]
* 109869522: proto-oncogene tyrosine-protein kinase Src-like isoform X2 [K05704; EC 2.7.10.2]
* 109890307: proto-oncogene tyrosine-protein kinase Src-like isoform X2 [K05704; EC 2.7.10.2]
* 109891185: proto-oncogene tyrosine-protein kinase Src isoform X1 [K05704; EC 2.7.10.2]
* 109908261: proto-oncogene tyrosine-protein kinase Src isoform X1 [K05704; EC 2.7.10.2]
* 109872298: profilin-2-like isoform X1 [K05759]
* 109875365: profilin-2-like isoform X1 [K05759]
* 109881284: profilin-2-like [K05759]
* pfn1 (109885656): profilin-1-like [K05759]
* 109902253: profilin-2-like isoform X1 [K05759]
* pfn4 (109903241): profilin-4 [K05759]
* pfn3 (109910108): profilin-3 [K05759]
* 116375325: profilin-1-like [K05759]
* 109864706: ubiquitin-conjugating enzyme E2 D2 isoform X1 [K06689; EC 2.3.2.23]
* ube2d2 (109864990): ubiquitin-conjugating enzyme E2 D2 isoform X1 [K06689; EC 2.3.2.23]
* 109872545: ubiquitin-conjugating enzyme E2 D2 [K06689; EC 2.3.2.23]
* ube2d2 (109874277): ubiquitin-conjugating enzyme E2 D2 isoform X1 [K06689; EC 2.3.2.23]
* ube2d4 (109879711): ubiquitin-conjugating enzyme E2 D4 isoform X2 [K06689; EC 2.3.2.23]
* 109880969: ubiquitin-conjugating enzyme E2 D2 isoform X2 [K06689; EC 2.3.2.23]
* 109885528: ubiquitin-conjugating enzyme E2 D4 [K06689; EC 2.3.2.23]
* 109886134: ubiquitin-conjugating enzyme E2 D2 [K06689; EC 2.3.2.23]
* 109889992: ubiquitin-conjugating enzyme E2 D4-like [K06689; EC 2.3.2.23]
* 109895901: ubiquitin-conjugating enzyme E2 D4 isoform X1 [K06689; EC 2.3.2.23]
* 109899754: ubiquitin-conjugating enzyme E2 D4-like [K06689; EC 2.3.2.23]
* 109905108: ubiquitin-conjugating enzyme E2 D2-like isoform X1 [K06689; EC 2.3.2.23]
* 116354795: ubiquitin-conjugating enzyme E2 D4-like isoform X1 [K06689; EC 2.3.2.23]
* 109868136: tyrosine-protein phosphatase non-receptor type 11-like isoform X1 [K07293; EC 3.1.3.48]
* 109869218: tyrosine-protein phosphatase non-receptor type 11 isoform X1 [K07293; EC 3.1.3.48]
* ptpn11a (109892449): tyrosine-protein phosphatase non-receptor type 11 isoform X1 [K07293; EC 3.1.3.48]
* 109907910: tyrosine-protein phosphatase non-receptor type 11-like isoform X1 [K07293; EC 3.1.3.48]
* 109883472: tyrosine-protein kinase Tec-like isoform X1 [K07364; EC 2.7.10.2]
* 109909597: tyrosine-protein kinase Tec-like isoform X1 [K07364; EC 2.7.10.2]
* kras (109867582): GTPase KRas isoform X2 [K07827]
* zgc:55558 (109877667): GTPase HRas-like [K07827]
* 109889513: GTPase KRas isoform X1 [K07827]
* nr2e1 (109866556): nuclear receptor subfamily 2 group E member 1 [K08545]
* 109900324: nuclear receptor subfamily 2 group E member 1 [K08545]
* 109879127: ubiquitin carboxyl-terminal hydrolase CYLD isoform X1 [K08601; EC 3.4.19.12]
* 109890182: ubiquitin carboxyl-terminal hydrolase CYLD isoform X1 [K08601; EC 3.4.19.12]
* cyldl (109902801): ubiquitin carboxyl-terminal hydrolase CYLD isoform X2 [K08601; EC 3.4.19.12]
* 109903291: ubiquitin carboxyl-terminal hydrolase CYLD-like isoform X1 [K08601; EC 3.4.19.12]
* cyld3 (109906332): ubiquitin carboxyl-terminal hydrolase CYLD [K08601; EC 3.4.19.12]
* cyld2 (109908849): ubiquitin carboxyl-terminal hydrolase CYLD [K08601; EC 3.4.19.12]
* 109890546: LOW QUALITY PROTEIN: TRAF2 and NCK-interacting protein kinase-like [K08840; EC 2.7.11.1]
* tnikb (109899225): TRAF2 and NCK-interacting protein kinase-like isoform X1 [K08840; EC 2.7.11.1]
* 109909909: TRAF2 and NCK-interacting protein kinase isoform X1 [K08840; EC 2.7.11.1]
* 109866598: tyrosine-protein kinase SRK2-like [K08892; EC 2.7.10.2]
* 109896981: tyrosine-protein kinase SRK2 [K08892; EC 2.7.10.2]
* 109900665: tyrosine-protein kinase SRK2 [K08892; EC 2.7.10.2]
* 109866907: myocyte-specific enhancer factor 2A isoform X1 [K09260]
* 109873291: T-box transcription factor TBX2b isoform X1 [K10176]
* 109885757: dual oxidase 2-like [K13411; EC 1.6.3.1, 1.11.1.-]
* duox (109898227): dual oxidase 1 [K13411; EC 1.6.3.1, 1.11.1.-]
* bmpr1ba (109864311): bone morphogenetic protein receptor type-1B [K13578; EC 2.7.11.30]
* bmpr1bb (109868733): bone morphogenetic protein receptor type-1B [K13578; EC 2.7.11.30]
* 109892495: bone morphogenetic protein receptor type-1B [K13578; EC 2.7.11.30]
* 109865686: exportin-1 [K14290]
* xpo1a (109889643): exportin-1 [K14290]
* 109866411: 14-3-3 protein beta/theta/zeta [K16197]
* 109869852: 14-3-3 protein beta/theta/zeta [K16197]
* 109876793: 14-3-3 protein beta/theta/zeta [K16197]
* 109888282: 14-3-3 protein beta/theta/zeta [K16197]
* 109890786: 14-3-3 protein beta/theta/zeta [K16197]
* ywhaba (109890956): 14-3-3 protein beta/theta/zeta [K16197]
* 109894642: 14-3-3 protein beta/theta/zeta [K16197]
* 109900602: 14-3-3 protein beta/theta/zeta [K16197]
* 109903892: 14-3-3 protein beta/theta/zeta [K16197]
* 109907728: 14-3-3 protein beta/theta/zeta [K16197]
* 109878164: protein sprouty homolog 2-like [K17383]
* 109890608: protein sprouty homolog 2 [K17383]
* 109892603: connector enhancer of kinase suppressor of ras 2 [K17536]
* 109892670: connector enhancer of kinase suppressor of ras 2-like [K17536]
* 109865652: striatin-like isoform X1 [K17608]
* 109870146: striatin-like isoform X1 [K17608]
* 109880786: LOW QUALITY PROTEIN: striatin [K17608]
* 109881118: striatin-4-like [K17608]
* 109889960: striatin-like isoform X1 [K17608]
* strn3 (109894341): striatin-3 [K17608]
* 109904234: striatin-3 isoform X1 [K17608]
* strn4 (109905431): striatin-4 isoform X2 [K17608]
* 109874064: kinase suppressor of Ras 2 [K18529; EC 2.7.11.1]
* 109894953: kinase suppressor of Ras 2 isoform X1 [K18529; EC 2.7.11.1]
* 109899284: ras-responsive element-binding protein 1 isoform X1 [K20210]
* dusp10 (109866491): dual specificity protein phosphatase 10 [K20216; EC 3.1.3.16, 3.1.3.48]
* 109900580: dual specificity protein phosphatase 10 [K20216; EC 3.1.3.16, 3.1.3.48]
* 109878889: LOW QUALITY PROTEIN: protein capicua homolog [K20225]
* dok2 (109884153): docking protein 2 [K20234]
* 109903708: sterile alpha motif domain-containing protein 12-like isoform X1 [K28209]
* 109907664: sterile alpha motif domain-containing protein 10-like [K28209]
* samd12 (109908482): sterile alpha motif domain-containing protein 12 isoform X1 [K28209]
